Organism: Brassica rapa
Source: MapMan bin assignment (PLAZA 5.0)

Mitochondrial dehydrogenase complex (16):
BraA04t16411Z BraA05t22358Z BraA06t23678Z BraA03t12649Z BraA07t29113Z BraA05t22076Z BraA07t31221Z BraA06t23257Z BraA02t06318Z BraA03t10942Z BraA09t39989Z BraSC35t45988Z BraA03t13004Z BraA05t22875Z BraA09t39564Z BraA01t03013Z

MapMan bin: Cellular respiration > pyruvate oxidation
Identifier: 2.2
Parent bin: Cellular respiration
Child terms with annotated genes: Cellular respiration > pyruvate oxidation > mitochondrial pyruvate dehydrogenase complex (16)
